A KEGG organism pathway
Organism: Limosilactobacillus portuensis (Prokaryotes > Bacteria > Bacilli > Limosilactobacillus)
Projected from a reference pathway through KEGG orthologs, so not all of it need apply to this organism.

[Reaction sequence 1]
(1) Acetyl-[acyl-carrier protein] + Malonyl-[acyl-carrier protein] => Acetoacetyl-[acp]. Acetyl-[acyl-carrier protein] + Malonyl-[acyl-carrier protein] <=> Acetoacetyl-[acp] + CO2 + Acyl-carrier protein (R04355, EC 2.3.1.179). Catalysed by 3-oxoacyl-[acyl-carrier-protein] synthase II: fabF (PRK60_09990).
(2) Acetoacetyl-[acp] <=> (3R)-3-Hydroxybutanoyl-[acyl-carrier protein]. (3R)-3-Hydroxybutanoyl-[acyl-carrier protein] + NADP+ <=> Acetoacetyl-[acp] + NADPH + H+ (R04533, EC 1.1.1.100). Catalysed by 3-oxoacyl-[acyl-carrier protein] reductase: PRK60_09985.
(3) (3R)-3-Hydroxybutanoyl-[acyl-carrier protein] <=> But-2-enoyl-[acyl-carrier protein]. (3R)-3-Hydroxybutanoyl-[acyl-carrier protein] <=> But-2-enoyl-[acyl-carrier protein] + H2O (R04428, EC 4.2.1.59). Catalysed by 3-hydroxyacyl-[acyl-carrier-protein] dehydratase: fabZ (PRK60_09960), fabZ (PRK60_10000).
(4) But-2-enoyl-[acyl-carrier protein] <=> Butyryl-[acp]. Butyryl-[acp] + NAD+ <=> But-2-enoyl-[acyl-carrier protein] + NADH + H+ (R04429, EC 1.3.1.9). Catalysed by enoyl-[acyl-carrier protein] reductase I: fabI (PRK60_10020). Alternatively: Butyryl-[acp] + NADP+ <=> But-2-enoyl-[acyl-carrier protein] + NADPH + H+ (R04430, EC 1.3.1.10). Catalysed by enoyl-[acyl-carrier protein] reductase I: fabI.
(5) Butyryl-[acp] + Malonyl-[acyl-carrier protein] => 3-Oxohexanoyl-[acp]. Butyryl-[acp] + Malonyl-[acyl-carrier protein] <=> 3-Oxohexanoyl-[acp] + CO2 + Acyl-carrier protein (R04952, EC 2.3.1.179). Catalysed by 3-oxoacyl-[acyl-carrier-protein] synthase II: fabF.
(6) 3-Oxohexanoyl-[acp] <=> (3R)-3-Hydroxyhexanoyl-[acyl-carrier protein]. (3R)-3-Hydroxyhexanoyl-[acyl-carrier protein] + NADP+ <=> 3-Oxohexanoyl-[acp] + NADPH + H+ (R04953, EC 1.1.1.100). Catalysed by 3-oxoacyl-[acyl-carrier protein] reductase: PRK60_09985.
(7) (3R)-3-Hydroxyhexanoyl-[acyl-carrier protein] <=> trans-Hex-2-enoyl-[acp]. (3R)-3-Hydroxyhexanoyl-[acyl-carrier protein] <=> trans-Hex-2-enoyl-[acp] + H2O (R04954, EC 4.2.1.59). Catalysed by 3-hydroxyacyl-[acyl-carrier-protein] dehydratase: fabZ.
(8) trans-Hex-2-enoyl-[acp] <=> Hexanoyl-[acp]. Hexanoyl-[acp] + NAD+ <=> trans-Hex-2-enoyl-[acp] + NADH + H+ (R04955, EC 1.3.1.9). Catalysed by enoyl-[acyl-carrier protein] reductase I: fabI. Alternatively: Hexanoyl-[acp] + NADP+ <=> trans-Hex-2-enoyl-[acp] + NADPH + H+ (R04956, EC 1.3.1.10). Catalysed by enoyl-[acyl-carrier protein] reductase I: fabI.
(9) Hexanoyl-[acp] + Malonyl-[acyl-carrier protein] => 3-Oxooctanoyl-[acp]. Hexanoyl-[acp] + Malonyl-[acyl-carrier protein] <=> 3-Oxooctanoyl-[acp] + CO2 + Acyl-carrier protein (R04957, EC 2.3.1.179). Catalysed by 3-oxoacyl-[acyl-carrier-protein] synthase II: fabF.
(10) 3-Oxooctanoyl-[acp] <=> (3R)-3-Hydroxyoctanoyl-[acyl-carrier protein]. (3R)-3-Hydroxyoctanoyl-[acyl-carrier protein] + NADP+ <=> 3-Oxooctanoyl-[acp] + NADPH + H+ (R04536, EC 1.1.1.100). Catalysed by 3-oxoacyl-[acyl-carrier protein] reductase: PRK60_09985.
(11) (3R)-3-Hydroxyoctanoyl-[acyl-carrier protein] <=> trans-Oct-2-enoyl-[acp]. (3R)-3-Hydroxyoctanoyl-[acyl-carrier protein] <=> trans-Oct-2-enoyl-[acp] + H2O (R04537, EC 4.2.1.59). Catalysed by 3-hydroxyacyl-[acyl-carrier-protein] dehydratase: fabZ.
(12) trans-Oct-2-enoyl-[acp] <=> Octanoyl-[acp]. Octanoyl-[acp] + NAD+ <=> trans-Oct-2-enoyl-[acp] + NADH + H+ (R04958, EC 1.3.1.9). Catalysed by enoyl-[acyl-carrier protein] reductase I: fabI. Alternatively: Octanoyl-[acp] + NADP+ <=> trans-Oct-2-enoyl-[acp] + NADPH + H+ (R04959, EC 1.3.1.10). Catalysed by enoyl-[acyl-carrier protein] reductase I: fabI.
(13) Octanoyl-[acp] + Malonyl-[acyl-carrier protein] => 3-Oxodecanoyl-[acp]. Octanoyl-[acp] + Malonyl-[acyl-carrier protein] <=> 3-Oxodecanoyl-[acp] + CO2 + Acyl-carrier protein (R04960, EC 2.3.1.179). Catalysed by 3-oxoacyl-[acyl-carrier-protein] synthase II: fabF.
(14) 3-Oxodecanoyl-[acp] <=> (3R)-3-Hydroxydecanoyl-[acyl-carrier protein]. (3R)-3-Hydroxydecanoyl-[acyl-carrier protein] + NADP+ <=> 3-Oxodecanoyl-[acp] + NADPH (R04534, EC 1.1.1.100). Catalysed by 3-oxoacyl-[acyl-carrier protein] reductase: PRK60_09985.
(15) (3R)-3-Hydroxydecanoyl-[acyl-carrier protein] <=> trans-Dec-2-enoyl-[acp]. (3R)-3-Hydroxydecanoyl-[acyl-carrier protein] <=> trans-Dec-2-enoyl-[acp] + H2O (R04535, EC 4.2.1.59). Catalysed by 3-hydroxyacyl-[acyl-carrier-protein] dehydratase: fabZ.
(16) trans-Dec-2-enoyl-[acp] <=> Decanoyl-[acp]. Decanoyl-[acp] + NAD+ <=> trans-Dec-2-enoyl-[acp] + NADH + H+ (R04961, EC 1.3.1.9). Catalysed by enoyl-[acyl-carrier protein] reductase I: fabI. Alternatively: Decanoyl-[acp] + NADP+ <=> trans-Dec-2-enoyl-[acp] + NADPH + H+ (R04962, EC 1.3.1.10). Catalysed by enoyl-[acyl-carrier protein] reductase I: fabI.
(17) Decanoyl-[acp] + Malonyl-[acyl-carrier protein] => 3-Oxododecanoyl-[acp]. Decanoyl-[acp] + Malonyl-[acyl-carrier protein] <=> 3-Oxododecanoyl-[acp] + CO2 + Acyl-carrier protein (R04963, EC 2.3.1.179). Catalysed by 3-oxoacyl-[acyl-carrier-protein] synthase II: fabF.
(18) 3-Oxododecanoyl-[acp] <=> (3R)-3-Hydroxydodecanoyl-[acyl-carrier protein]. (3R)-3-Hydroxydodecanoyl-[acyl-carrier protein] + NADP+ <=> 3-Oxododecanoyl-[acp] + NADPH + H+ (R04964, EC 1.1.1.100). Catalysed by 3-oxoacyl-[acyl-carrier protein] reductase: PRK60_09985.
(19) (3R)-3-Hydroxydodecanoyl-[acyl-carrier protein] <=> trans-Dodec-2-enoyl-[acp]. (3R)-3-Hydroxydodecanoyl-[acyl-carrier protein] <=> trans-Dodec-2-enoyl-[acp] + H2O (R04965, EC 4.2.1.59). Catalysed by 3-hydroxyacyl-[acyl-carrier-protein] dehydratase: fabZ.
(20) trans-Dodec-2-enoyl-[acp] <=> Dodecanoyl-[acyl-carrier protein]. Dodecanoyl-[acyl-carrier protein] + NAD+ <=> trans-Dodec-2-enoyl-[acp] + NADH + H+ (R04724, EC 1.3.1.9). Catalysed by enoyl-[acyl-carrier protein] reductase I: fabI. Alternatively: Dodecanoyl-[acyl-carrier protein] + NADP+ <=> trans-Dodec-2-enoyl-[acp] + NADPH + H+ (R04725, EC 1.3.1.10). Catalysed by enoyl-[acyl-carrier protein] reductase I: fabI.
(21) Dodecanoyl-[acyl-carrier protein] + Malonyl-[acyl-carrier protein] => 3-Oxotetradecanoyl-[acp]. Dodecanoyl-[acyl-carrier protein] + Malonyl-[acyl-carrier protein] <=> 3-Oxotetradecanoyl-[acp] + CO2 + Acyl-carrier protein (R04726, EC 2.3.1.179). Catalysed by 3-oxoacyl-[acyl-carrier-protein] synthase II: fabF.
(22) 3-Oxotetradecanoyl-[acp] <=> (3R)-3-Hydroxytetradecanoyl-[acyl-carrier protein]. (3R)-3-Hydroxytetradecanoyl-[acyl-carrier protein] + NADP+ <=> 3-Oxotetradecanoyl-[acp] + NADPH + H+ (R04566, EC 1.1.1.100). Catalysed by 3-oxoacyl-[acyl-carrier protein] reductase: PRK60_09985.
(23) (3R)-3-Hydroxytetradecanoyl-[acyl-carrier protein] <=> trans-Tetradec-2-enoyl-[acp]. (3R)-3-Hydroxytetradecanoyl-[acyl-carrier protein] <=> trans-Tetradec-2-enoyl-[acp] + H2O (R04568, EC 4.2.1.59). Catalysed by 3-hydroxyacyl-[acyl-carrier-protein] dehydratase: fabZ.
(24) trans-Tetradec-2-enoyl-[acp] <=> Tetradecanoyl-[acp]. Tetradecanoyl-[acp] + NAD+ <=> trans-Tetradec-2-enoyl-[acp] + NADH + H+ (R04966, EC 1.3.1.9). Catalysed by enoyl-[acyl-carrier protein] reductase I: fabI. Alternatively: Tetradecanoyl-[acp] + NADP+ <=> trans-Tetradec-2-enoyl-[acp] + NADPH + H+ (R04967, EC 1.3.1.10). Catalysed by enoyl-[acyl-carrier protein] reductase I: fabI.
(25) Tetradecanoyl-[acp] + Malonyl-[acyl-carrier protein] => 3-Oxohexadecanoyl-[acp]. Tetradecanoyl-[acp] + Malonyl-[acyl-carrier protein] <=> 3-Oxohexadecanoyl-[acp] + CO2 + Acyl-carrier protein (R04968, EC 2.3.1.179). Catalysed by 3-oxoacyl-[acyl-carrier-protein] synthase II: fabF.
(26) 3-Oxohexadecanoyl-[acp] <=> (3R)-3-Hydroxypalmitoyl-[acyl-carrier protein]. (3R)-3-Hydroxypalmitoyl-[acyl-carrier protein] + NADP+ <=> 3-Oxohexadecanoyl-[acp] + NADPH + H+ (R04543, EC 1.1.1.100). Catalysed by 3-oxoacyl-[acyl-carrier protein] reductase: PRK60_09985.
(27) (3R)-3-Hydroxypalmitoyl-[acyl-carrier protein] <=> trans-Hexadec-2-enoyl-[acp]. (3R)-3-Hydroxypalmitoyl-[acyl-carrier protein] <=> trans-Hexadec-2-enoyl-[acp] + H2O (R04544, EC 4.2.1.59). Catalysed by 3-hydroxyacyl-[acyl-carrier-protein] dehydratase: fabZ.
(28) trans-Hexadec-2-enoyl-[acp] <=> Hexadecanoyl-[acp]. Hexadecanoyl-[acp] + NAD+ <=> trans-Hexadec-2-enoyl-[acp] + NADH + H+ (R04969, EC 1.3.1.9). Catalysed by enoyl-[acyl-carrier protein] reductase I: fabI. Alternatively: Hexadecanoyl-[acp] + NADP+ <=> trans-Hexadec-2-enoyl-[acp] + NADPH + H+ (R04970, EC 1.3.1.10). Catalysed by enoyl-[acyl-carrier protein] reductase I: fabI.

[Reaction sequence 2 (genes listed for only part of it)]
(1) Acetyl-CoA <=> Malonyl-CoA. ATP + Acetyl-CoA + HCO3- <=> ADP + Orthophosphate + Malonyl-CoA (R00742, EC 6.4.1.2). Catalysed by acetyl-CoA carboxylase, biotin carboxylase subunit: accC (PRK60_10005); acetyl-CoA carboxylase carboxyl transferase subunit alpha: accA (PRK60_10015); acetyl-CoA carboxylase carboxyl transferase subunit beta: accD (PRK60_10010); acetyl-CoA carboxylase biotin carboxyl carrier protein: accB (PRK60_09995).
(2) Malonyl-CoA => Malonyl-[acyl-carrier protein]. Malonyl-CoA + Acyl-carrier protein <=> CoA + Malonyl-[acyl-carrier protein] (R01626, EC 2.3.1.39). Catalysed by [acyl-carrier-protein] S-malonyltransferase: PRK60_09980.
(3) From the substrate of step 1: Acetyl-CoA => Acetyl-[acyl-carrier protein]. Reaction R01624. No gene is listed for this step.
(4) Acetyl-[acyl-carrier protein] + Malonyl-[acyl-carrier protein] => Acetoacetyl-[acp]. Reaction R04355 (fabF), as in step 1 of reaction sequence 1.
- Alternative to steps 3-4: Acetyl-CoA + Malonyl-[acyl-carrier protein] => Acetoacetyl-[acp]. Acetyl-CoA + Malonyl-[acyl-carrier protein] <=> Acetoacetyl-[acp] + CoA + CO2 (R10707, EC 2.3.1.180). Catalysed by 3-oxoacyl-[acyl-carrier-protein] synthase III: PRK60_09970.

[Further reactions]
- Acyl-[acyl-carrier protein] + Malonyl-[acyl-carrier protein] => 3-Oxoacyl-[acyl-carrier protein]. Acyl-[acyl-carrier protein] + Malonyl-[acyl-carrier protein] <=> 3-Oxoacyl-[acyl-carrier protein] + CO2 + Acyl-carrier protein (R02768, EC 2.3.1.179). Catalysed by 3-oxoacyl-[acyl-carrier-protein] synthase II: fabF.
- 3-Oxoacyl-[acyl-carrier protein] <=> (3R)-3-Hydroxyacyl-[acyl-carrier protein]. (3R)-3-Hydroxyacyl-[acyl-carrier protein] + NADP+ <=> 3-Oxoacyl-[acyl-carrier protein] + NADPH + H+ (R02767, EC 1.1.1.100). Catalysed by 3-oxoacyl-[acyl-carrier protein] reductase: PRK60_09985.
- (3R)-3-Hydroxyacyl-[acyl-carrier protein] <=> trans-2,3-Dehydroacyl-[acyl-carrier protein]. (3R)-3-Hydroxyacyl-[acyl-carrier protein] <=> trans-2,3-Dehydroacyl-[acyl-carrier protein] + H2O (R10208, EC 4.2.1.59). Catalysed by 3-hydroxyacyl-[acyl-carrier-protein] dehydratase: fabZ.
- trans-2,3-Dehydroacyl-[acyl-carrier protein] <=> Acyl-[acyl-carrier protein]. Acyl-[acyl-carrier protein] + NAD+ <=> trans-2,3-Dehydroacyl-[acyl-carrier protein] + NADH + H+ (R01403, EC 1.3.1.9). Catalysed by enoyl-[acyl-carrier protein] reductase I: fabI.
- trans-2,3-Dehydroacyl-[acyl-carrier protein] <=> Acyl-[acyl-carrier protein]. Acyl-[acyl-carrier protein] + NADP+ <=> trans-2,3-Dehydroacyl-[acyl-carrier protein] + NADPH + H+ (R01404, EC 1.3.1.10). Catalysed by enoyl-[acyl-carrier protein] reductase I: fabI.
- Hexadecanoyl-[acp] + Malonyl-[acyl-carrier protein] => 3-Oxostearoyl-[acp]. Hexadecanoyl-[acp] + Malonyl-[acyl-carrier protein] <=> 3-Oxostearoyl-[acp] + Acyl-carrier protein + CO2 (R07762, EC 2.3.1.179). Catalysed by 3-oxoacyl-[acyl-carrier-protein] synthase II: fabF.
- 3-Oxostearoyl-[acp] <=> (3R)-3-Hydroxyoctadecanoyl-[acyl-carrier protein]. 3-Oxostearoyl-[acp] + NADPH + H+ <=> (3R)-3-Hydroxyoctadecanoyl-[acyl-carrier protein] + NADP+ (R07763, EC 1.1.1.100). Catalysed by 3-oxoacyl-[acyl-carrier protein] reductase: PRK60_09985.
- (3R)-3-Hydroxyoctadecanoyl-[acyl-carrier protein] <=> (2E)-Octadecenoyl-[acp]. (3R)-3-Hydroxyoctadecanoyl-[acyl-carrier protein] <=> (2E)-Octadecenoyl-[acp] + H2O (R07764, EC 2.3.1.-, 4.2.1.-). Catalysed by 3-hydroxyacyl-[acyl-carrier-protein] dehydratase: fabZ.
- (2E)-Octadecenoyl-[acp] <=> Octadecanoyl-[acyl-carrier protein]. (2E)-Octadecenoyl-[acp] + NADH + H+ <=> Octadecanoyl-[acyl-carrier protein] + NAD+ (R07765, EC 1.3.1.9). Catalysed by enoyl-[acyl-carrier protein] reductase I: fabI.

[Other genes on the map]
- acpP (PRK60_03555): acyl carrier protein [K02078]
- PRK60_09975: acyl carrier protein [K02078]

[Compounds on the reference map, across all species]
Acetyl-CoA; Malonyl-CoA; Palmitoyl-CoA; Acyl-[acyl-carrier protein]; Acyl-carrier protein; Hexadecanoic acid; Malonate; Long-chain fatty acid; 3-Oxoacyl-[acyl-carrier protein]; trans-2,3-Dehydroacyl-[acyl-carrier protein]; (9Z)-Octadecenoic acid; Oleoyl-[acyl-carrier protein]; Malonyl-[acyl-carrier protein]; (3R)-3-Hydroxyacyl-[acyl-carrier protein]; Octadecanoic acid; Decanoic acid; Dodecanoic acid; Long-chain acyl-CoA; Acetyl-[acyl-carrier protein]; Octadecanoyl-[acyl-carrier protein]; cis-Dec-3-enoyl-[acp]; But-2-enoyl-[acyl-carrier protein]; (3R)-3-Hydroxybutanoyl-[acyl-carrier protein]; (3R)-3-Hydroxydecanoyl-[acyl-carrier protein]; (3R)-3-Hydroxyoctanoyl-[acyl-carrier protein]; (3R)-3-Hydroxypalmitoyl-[acyl-carrier protein]; (3R)-3-Hydroxytetradecanoyl-[acyl-carrier protein]; Dodecanoyl-[acyl-carrier protein]; Acetoacetyl-[acp]; Butyryl-[acp]; 3-Oxohexanoyl-[acp]; (3R)-3-Hydroxyhexanoyl-[acyl-carrier protein]; trans-Hex-2-enoyl-[acp]; Hexanoyl-[acp]; 3-Oxooctanoyl-[acp]; trans-Oct-2-enoyl-[acp]; Octanoyl-[acp]; 3-Oxodecanoyl-[acp]; trans-Dec-2-enoyl-[acp]; Decanoyl-[acp]; 3-Oxododecanoyl-[acp]; (3R)-3-Hydroxydodecanoyl-[acyl-carrier protein]; trans-Dodec-2-enoyl-[acp]; 3-Oxotetradecanoyl-[acp]; trans-Tetradec-2-enoyl-[acp]; Tetradecanoyl-[acp]; 3-Oxohexadecanoyl-[acp]; trans-Hexadec-2-enoyl-[acp]; Hexadecanoyl-[acp]; Octanoic acid; Tetradecanoic acid; (9Z)-Hexadecenoic acid; 3-Oxostearoyl-[acp]; (3R)-3-Hydroxyoctadecanoyl-[acyl-carrier protein]; (2E)-Octadecenoyl-[acp]; Hexadecenoyl-[acyl-carrier protein]; Long-chain acyl-[acyl-carrier protein]; n-7 Unsaturated acyl-[acyl-carrier protein]

Name of this pathway: Fatty acid biosynthesis - Limosilactobacillus portuensis
KEGG pathway lpor00061
Class: Metabolism > Lipid metabolism

[Modules complete in this genome]
- Fatty acid biosynthesis, initiation (M00082)
- Fatty acid biosynthesis, elongation (M00083)

[Related pathways]
- Citrate cycle (TCA cycle); Fatty acid degradation; Mycolic acid biosynthesis; Glycerolipid metabolism; Glycerophospholipid metabolism; Pyruvate metabolism; Lipoic acid metabolism
